# Regulation of lipolysis in adipocytes - Tupaia chinensis (Chinese tree shrew)
KEGG pathway tup04923
Organism: Tupaia chinensis (Chinese tree shrew) (Eukaryotes > Animals > Mammals > Scandentia)
Genes are placed on KEGG's reference pathway by orthology. The organism may not use every step.
Class: Organismal Systems > Endocrine system

Interactions and regulation (reference wiring, genes placed by orthology):
Key: -> activation, -| inhibition, => induced expression, =| repressed expression, --- binding, -+- dissociation, ..> indirect effect, -/- lost interaction, ... state change.
Corticosterone => PNPLA2 (indirect effect)
PNPLA2 --- ABHD5
TSHB/CGA -> TSHR
TSHR -> GNAS/102501321 [GNAS]
GNAS/102501321 [GNAS] -> ADCY1 group (ADCY1, ADCY2, ADCY3, ADCY4, ADCY5, ADCY6, ADCY7, ADCY8, ADCY9)
ADCY1 group -> 3',5'-Cyclic AMP
3',5'-Cyclic AMP -> PRKACA/PRKACB
PRKACA/PRKACB -> PLIN1; LIPE (phosphorylation)
L-Adrenaline -> ADRB1/ADRB2
ADRB1/ADRB2 -> GNAS/102501321 [GNAS]
L-Noradrenaline -> ADRB1/ADRB2
CIDEC --- PLIN1
FABP4/102479465 [FABP4] --- Fatty acid
NPPA -> NPR1
NPR1 -> 3',5'-Cyclic GMP
3',5'-Cyclic GMP -> PRKG2
PRKG2 -> PLIN1; LIPE (phosphorylation)
INS -> INSR
INSR -> IRS1/IRS4/106735628 [IRS3]
INSR -> PLA2G16 (indirect effect)
INSR =| PNPLA2 (indirect effect)
PLA2G16 -> Arachidonate
IRS1/IRS4/106735628 [IRS3] -> PIK3CA group (PIK3CA, PIK3CD, PIK3CB, PIK3R2, PIK3R3, PIK3R1, 106736453 [PIK3CA_B_D])
PIK3CA group -> AKT2/AKT3/AKT1 (indirect effect)
AKT2/AKT3/AKT1 -> PDE3B
Adenosine -> ADORA1
ADORA1 -> GNAI2/GNAI3/GNAI1
GNAI2/GNAI3/GNAI1 -| ADCY1 group
Prostaglandin E2 -> PTGER3
PTGER3 -> GNAI2/GNAI3/GNAI1
NPY -> NPY1R
NPY1R -> GNAI2/GNAI3/GNAI1

Genes:
PTGS1 (102497535): prostaglandin-endoperoxide synthase 1 [K00509; EC 1.14.99.1]
PIK3CA (102483329): phosphatidylinositol 4,5-bisphosphate 3-kinase catalytic subunit alpha isoform [K00922; EC 2.7.1.153]
PIK3CD (102500530): phosphatidylinositol-4,5-bisphosphate 3-kinase catalytic subunit delta [K00922; EC 2.7.1.153]
PIK3CB (102502163): phosphatidylinositol-4,5-bisphosphate 3-kinase catalytic subunit beta [K00922; EC 2.7.1.153]
106736453: phosphatidylinositol 4,5-bisphosphate 3-kinase catalytic subunit alpha isoform-like [K00922; EC 2.7.1.153]
MGLL (102477469): monoglyceride lipase [K01054; EC 3.1.1.23]
PIK3R2 (102469401): phosphoinositide-3-kinase regulatory subunit 2 [K02649]
PIK3R3 (102484444): phosphoinositide-3-kinase regulatory subunit 3 [K02649]
PIK3R1 (102484500): phosphoinositide-3-kinase regulatory subunit 1 [K02649]
ADRB1 (102478713): adrenoceptor beta 1 [K04141]
ADRB2 (102479303): adrenoceptor beta 2 [K04142]
NPY1R (102475431): neuropeptide Y receptor type 1 [K04204]
TSHR (102481319): thyrotropin receptor [K04249]
PTGER3 (102492705): prostaglandin E receptor 3 [K04260]
ADORA1 (102474600): adenosine receptor A1 [K04265]
PRKACA (102478525): protein kinase cAMP-activated catalytic subunit alpha [K04345; EC 2.7.11.11]
PRKACB (102502506): protein kinase cAMP-activated catalytic subunit beta [K04345; EC 2.7.11.11]
AKT2 (102472172): AKT serine/threonine kinase 2 [K04456; EC 2.7.11.1]
AKT3 (102474297): AKT serine/threonine kinase 3 [K04456; EC 2.7.11.1]
AKT1 (102492771): AKT serine/threonine kinase 1 [K04456; EC 2.7.11.1]
INS (102481191): insulin [K04526]
INSR (102469167): insulin receptor [K04527; EC 2.7.10.1]
GNAI2 (102475420): G protein subunit alpha i2 [K04630]
GNAI3 (102476737): G protein subunit alpha i3 [K04630]
GNAI1 (102479323): G protein subunit alpha i1 [K04630]
GNAS (102489563): guanine nucleotide-binding protein G(s) subunit alpha isoforms XLas [K04632]
102501321: guanine nucleotide-binding protein G(s) subunit alpha [K04632]
NPY (102469828): neuropeptide Y [K05232]
TSHB (102501103): thyrotropin subunit beta [K05251]
LIPE (102477502): lipase E, hormone sensitive type [K07188; EC 3.1.1.79]
ADCY1 (102468873): adenylate cyclase 1 [K08041; EC 4.6.1.1]
ADCY2 (102492353): adenylate cyclase 2 [K08042; EC 4.6.1.1]
ADCY3 (102477532): adenylate cyclase 3 [K08043; EC 4.6.1.1]
ADCY4 (102490273): adenylate cyclase 4 [K08044; EC 4.6.1.1]
ADCY5 (102490639): adenylate cyclase 5 [K08045; EC 4.6.1.1]
ADCY6 (102468478): adenylate cyclase 6 [K08046; EC 4.6.1.1]
ADCY7 (102496578): adenylate cyclase 7 [K08047; EC 4.6.1.1]
ADCY8 (102472317): adenylate cyclase 8 [K08048; EC 4.6.1.1]
ADCY9 (102477344): adenylate cyclase 9 [K08049; EC 4.6.1.1]
CGA (102467691): glycoprotein hormones, alpha polypeptide [K08522]
102479465: fatty acid-binding protein 4, adipocyte [K08753]
FABP4 (102479874): fatty acid binding protein 4 [K08753]
PLIN1 (102496120): perilipin 1 [K08768]
AQP7 (102480340): aquaporin 7 [K08771]
PTGS2 (102478264): prostaglandin-endoperoxide synthase 2 [K11987; EC 1.14.99.1]
NPR1 (102482734): natriuretic peptide receptor 1 [K12323; EC 4.6.1.2]
NPPA (102476150): natriuretic peptide A [K12334]
PDE3B (102495517): phosphodiesterase 3B [K13296; EC 3.1.4.17]
ABHD5 (102471448): abhydrolase domain containing 5 [K13699; EC 2.3.1.51]
IRS1 (102496620): insulin receptor substrate 1 [K16172]
PNPLA2 (102481526): patatin like phospholipase domain containing 2 [K16816; EC 3.1.1.3]
PLA2G16 (102485578): HRAS-like suppressor 3 [K16817; EC 3.1.1.32, 3.1.1.4]
106735628: insulin receptor substrate 3 [K17445]
IRS4 (102489416): insulin receptor substrate 4 [K17446]
PRKG2 (102489899): protein kinase, cGMP-dependent, type II [K19477; EC 2.7.11.12]
CIDEC (102471136): cell death activator CIDE-C [K25878]
